IMP biosynthesis via de novo pathway in Delftia acidovorans SPH-1

Class: Purine metabolism. Proteins placed by automatic annotation (unreviewed entries).

Sub-pathway: IMP from 5-formamido-1-(5-phospho-D-ribosyl)imidazole-4-carboxamide
Step 1 of 1: IMP cyclohydrolase (EC 3.5.4.10); phosphoribosylaminoimidazolecarboxamide formyltransferase (EC 2.1.2.3). Genes: purH (Daci_1564, A9BY69)
  IMP + H2O = 5-formamido-1-(5-phospho-D-ribosyl)imidazole-4-carboxamide [RHEA:18445]
  (6R)-10-formyltetrahydrofolate + 5-amino-1-(5-phospho-beta-D-ribosyl)imidazole-4-carboxamide = 5-formamido-1-(5-phospho-D-ribosyl)imidazole-4-carboxamide + (6S)-5,6,7,8-tetrahydrofolate [RHEA:22192]

Sub-pathway: N(1)-(5-phospho-D-ribosyl)glycinamide from 5-phospho-alpha-D-ribose 1-diphosphate
Step 1 of 2: amidophosphoribosyltransferase (EC 2.4.2.14). Genes: purF (Daci_4769, A9BM53)
  5-phospho-beta-D-ribosylamine + L-glutamate + diphosphate = 5-phospho-alpha-D-ribose 1-diphosphate + L-glutamine + H2O [RHEA:14905]
Step 2 of 2: phosphoribosylamine--glycine ligase (EC 6.3.4.13). Genes: purD (Daci_3522, A9BWD8)
  5-phospho-beta-D-ribosylamine + glycine + ATP = N(1)-(5-phospho-beta-D-ribosyl)glycinamide + ADP + phosphate + H(+) [RHEA:17453]

Sub-pathway: N(2)-formyl-N(1)-(5-phospho-D-ribosyl)glycinamide from N(1)-(5-phospho-D-ribosyl)glycinamide (10-formyl THF route)
Step 1 of 1: phosphoribosylglycinamide formyltransferase 1 (EC 2.1.2.2). Genes: purN (Daci_5372, A9BNV6)
  N(1)-(5-phospho-beta-D-ribosyl)glycinamide + (6R)-10-formyltetrahydrofolate = N(2)-formyl-N(1)-(5-phospho-beta-D-ribosyl)glycinamide + (6S)-5,6,7,8-tetrahydrofolate + H(+) [RHEA:15053]

Sub-pathway: 5-amino-1-(5-phospho-D-ribosyl)imidazole from N(2)-formyl-N(1)-(5-phospho-D-ribosyl)glycinamide
Step 1 of 2: phosphoribosylformylglycinamidine synthase (EC 6.3.5.3). Genes: purL (Daci_4851, A9BMD5)
  N(2)-formyl-N(1)-(5-phospho-beta-D-ribosyl)glycinamide + L-glutamine + ATP + H2O = 2-formamido-N(1)-(5-O-phospho-beta-D-ribosyl)acetamidine + L-glutamate + ADP + phosphate + H(+) [RHEA:17129]
Step 2 of 2: phosphoribosylformylglycinamidine cyclo-ligase (EC 6.3.3.1). Genes: purM (Daci_2185, A9BYT0)
  2-formamido-N(1)-(5-O-phospho-beta-D-ribosyl)acetamidine + ATP = 5-amino-1-(5-phospho-beta-D-ribosyl)imidazole + ADP + phosphate + H(+) [RHEA:23032]

Sub-pathway: 5-amino-1-(5-phospho-D-ribosyl)imidazole-4-carboxylate from 5-amino-1-(5-phospho-D-ribosyl)imidazole (N5-CAIR route)
Step 1 of 2: 5-(carboxyamino)imidazole ribonucleotide synthase (EC 6.3.4.18). Genes: purK (Daci_0989, A9BRR8)
  5-amino-1-(5-phospho-beta-D-ribosyl)imidazole + hydrogencarbonate + ATP = 5-carboxyamino-1-(5-phospho-D-ribosyl)imidazole + ADP + phosphate + 2 H(+) [RHEA:19317]
Step 2 of 2: 5-(carboxyamino)imidazole ribonucleotide mutase (EC 5.4.99.18). Genes: purE (Daci_0990, A9BRR9)
  5-carboxyamino-1-(5-phospho-D-ribosyl)imidazole + H(+) = 5-amino-1-(5-phospho-D-ribosyl)imidazole-4-carboxylate [RHEA:13193]

Sub-pathway: 5-amino-1-(5-phospho-D-ribosyl)imidazole-4-carboxamide from 5-amino-1-(5-phospho-D-ribosyl)imidazole-4-carboxylate
Step 1 of 2: phosphoribosylaminoimidazolesuccinocarboxamide synthase (EC 6.3.2.6). Genes: purC (Daci_0999, A9BRS8)
  5-amino-1-(5-phospho-D-ribosyl)imidazole-4-carboxylate + L-aspartate + ATP = (2S)-2-[5-amino-1-(5-phospho-beta-D-ribosyl)imidazole-4-carboxamido]succinate + ADP + phosphate + 2 H(+) [RHEA:22628]
Step 2 of 2: adenylosuccinate lyase (EC 4.3.2.2). Genes: Daci_0852 (A9BQ88)
  (2S)-2-[5-amino-1-(5-phospho-beta-D-ribosyl)imidazole-4-carboxamido]succinate = 5-amino-1-(5-phospho-beta-D-ribosyl)imidazole-4-carboxamide + fumarate [RHEA:23920]
  N(6)-(1,2-dicarboxyethyl)-AMP = fumarate + AMP [RHEA:16853]

Sub-pathway: formate from 10-formyl-5,6,7,8-tetrahydrofolate
Step 1 of 1: formyltetrahydrofolate deformylase (EC 3.5.1.10). Genes: purU (Daci_1081, A9BSB2)
  (6R)-10-formyltetrahydrofolate + H2O = (6S)-5,6,7,8-tetrahydrofolate + formate + H(+) [RHEA:19833]
